A KEGG organism pathway
Organism: Erythrobacter mangrovi (Prokaryotes > Bacteria > Alphaproteobacteria > Erythrobacter)
Projected from a reference pathway through KEGG orthologs, so not all of it need apply to this organism.

[Reaction sequence 1]
1) Phosphoenolpyruvate + CO2 => Oxaloacetate. Orthophosphate + Oxaloacetate <=> H2O + Phosphoenolpyruvate + CO2 (R00345, EC 4.1.1.31). Catalysed by phosphoenolpyruvate carboxylase: HQR01_04080.
2) Oxaloacetate => (S)-Malate. (S)-Malate + NAD+ <=> Oxaloacetate + NADH + H+ (R00342, EC 1.1.1.37). Catalysed by malate dehydrogenase: mdh (HQR01_11340).

[Reaction sequence 2]
1) (S)-Malate <=> Pyruvate + CO2. (S)-Malate + NADP+ <=> Pyruvate + CO2 + NADPH + H+ (R00216, EC 1.1.1.40). Catalysed by malate dehydrogenase (oxaloacetate-decarboxylating)(NADP+): HQR01_06640.
2) Pyruvate => Phosphoenolpyruvate. ATP + Pyruvate + Orthophosphate <=> AMP + Phosphoenolpyruvate + Diphosphate (R00206, EC 2.7.9.1). Catalysed by pyruvate, orthophosphate dikinase: HQR01_09275.

[Reaction sequence 3 (genes listed for only part of it)]
1) CO2 + D-Ribulose 1,5-bisphosphate => 3-Phospho-D-glycerate. Reaction R00024. No gene is listed for this step.
2) 3-Phospho-D-glycerate => 3-Phospho-D-glyceroyl phosphate. ATP + 3-Phospho-D-glycerate <=> ADP + 3-Phospho-D-glyceroyl phosphate (R01512, EC 2.7.2.3). Catalysed by phosphoglycerate kinase: HQR01_08615.
3) 3-Phospho-D-glyceroyl phosphate => D-Glyceraldehyde 3-phosphate. D-Glyceraldehyde 3-phosphate + Orthophosphate + NAD+ <=> 3-Phospho-D-glyceroyl phosphate + NADH + H+ (R01061, EC 1.2.1.12). Catalysed by glyceraldehyde 3-phosphate dehydrogenase (phosphorylating): gap (HQR01_08610).
4) D-Glyceraldehyde 3-phosphate <=> Glycerone phosphate (R01015, EC 5.3.1.1). Catalysed by triosephosphate isomerase (TIM): HQR01_09830.
5) D-Glyceraldehyde 3-phosphate + Glycerone phosphate => D-Fructose 1,6-bisphosphate. D-Fructose 1,6-bisphosphate <=> Glycerone phosphate + D-Glyceraldehyde 3-phosphate (R01068, EC 4.1.2.13). Catalysed by fructose-bisphosphate aldolase, class I: HQR01_08625.
6) D-Fructose 1,6-bisphosphate => D-Fructose 6-phosphate. D-Fructose 1,6-bisphosphate + H2O <=> D-Fructose 6-phosphate + Orthophosphate (R00762, EC 3.1.3.11). Catalysed by fructose-1,6-bisphosphatase II / sedoheptulose-1,7-bisphosphatase: glpX (HQR01_06285).
7) D-Fructose 6-phosphate + D-Glyceraldehyde 3-phosphate <=> D-Erythrose 4-phosphate + D-Xylulose 5-phosphate (R01067, EC 2.2.1.1). Catalysed by transketolase: tkt (HQR01_08605).
8) D-Erythrose 4-phosphate + Glycerone phosphate => Sedoheptulose 1,7-bisphosphate. Sedoheptulose 1,7-bisphosphate <=> Glycerone phosphate + D-Erythrose 4-phosphate (R01829, EC 4.1.2.13). Catalysed by fructose-bisphosphate aldolase, class I: HQR01_08625.
9) From the product of step 7: D-Erythrose 4-phosphate + D-Fructose 6-phosphate => Sedoheptulose 7-phosphate + D-Glyceraldehyde 3-phosphate. Sedoheptulose 7-phosphate + D-Glyceraldehyde 3-phosphate <=> D-Erythrose 4-phosphate + D-Fructose 6-phosphate (R08575, EC 2.2.1.2). Catalysed by transaldolase: fsa (HQR01_02365).
10) From the product of step 8: Sedoheptulose 1,7-bisphosphate => Sedoheptulose 7-phosphate. Sedoheptulose 1,7-bisphosphate + H2O <=> Sedoheptulose 7-phosphate + Orthophosphate (R01845, EC 3.1.3.11, 3.1.3.37). Catalysed by fructose-1,6-bisphosphatase II / sedoheptulose-1,7-bisphosphatase: glpX.
11) Sedoheptulose 7-phosphate + D-Glyceraldehyde 3-phosphate <=> D-Ribose 5-phosphate + D-Xylulose 5-phosphate (R01641, EC 2.2.1.1). Catalysed by transketolase: tkt.
12) D-Ribose 5-phosphate <=> D-Ribulose 5-phosphate (R01056, EC 5.3.1.6). Catalysed by ribose 5-phosphate isomerase B: rpiB (HQR01_09055).
13) From the product of step 11: D-Xylulose 5-phosphate => D-Ribulose 5-phosphate. D-Ribulose 5-phosphate <=> D-Xylulose 5-phosphate (R01529, EC 5.1.3.1). Catalysed by ribulose-phosphate 3-epimerase: HQR01_05275.
14) D-Ribulose 5-phosphate => D-Ribulose 1,5-bisphosphate. Reaction R01523. No gene is listed for this step.

[Further reactions]
- Oxaloacetate => Phosphoenolpyruvate. ATP + Oxaloacetate <=> ADP + Phosphoenolpyruvate + CO2 (R00341, EC 4.1.1.49). Catalysed by phosphoenolpyruvate carboxykinase (ATP): HQR01_00970.

[Compounds on the reference map, across all species]
H2O; CO2; Pyruvate; Oxaloacetate; L-Alanine; L-Aspartate; Phosphoenolpyruvate; D-Fructose 6-phosphate; Glycerone phosphate; D-Ribose 5-phosphate; D-Glyceraldehyde 3-phosphate; (S)-Malate; 3-Phospho-D-glycerate; D-Ribulose 5-phosphate; D-Xylulose 5-phosphate; 3-Phospho-D-glyceroyl phosphate; D-Erythrose 4-phosphate; D-Fructose 1,6-bisphosphate; Sedoheptulose 1,7-bisphosphate; D-Ribulose 1,5-bisphosphate; Sedoheptulose 7-phosphate

The pathway described above: Carbon fixation in photosynthetic organisms - Erythrobacter mangrovi
KEGG pathway emv00710
Class: Metabolism > Energy metabolism

[Modules complete in this genome]
- CAM (Crassulacean acid metabolism), dark (M00168)
- CAM (Crassulacean acid metabolism), light (M00169)

[Related pathways]
- Glycolysis / Gluconeogenesis; Phenylalanine, tyrosine and tryptophan biosynthesis; Glyoxylate and dicarboxylate metabolism; Other carbon fixation pathways
